Organism: Methylocystis heyeri. Proteins placed by automatic annotation (unreviewed entries).

Sub-pathway: L-valine from pyruvate
Step 1 of 4: acetolactate synthase (EC 2.2.1.6). Genes: H2LOC_012795 (A0A6B8KHK8), ilvN (H2LOC_012790, A0A6B8KIZ0)
  2 pyruvate + H(+) = (2S)-2-acetolactate + CO2 [RHEA:25249]
Step 2 of 4: ketol-acid reductoisomerase (NADP(+)) (EC 1.1.1.86); ketol-acid reductoisomerase [NAD(P)(+)] (EC 1.1.1.383). Genes: ilvC (H2LOC_012785, A0A6B8KM46)
  (2R)-2,3-dihydroxy-3-methylbutanoate + NADP(+) = (2S)-2-acetolactate + NADPH + H(+) [RHEA:22068]
  (2R,3R)-2,3-dihydroxy-3-methylpentanoate + NADP(+) = (S)-2-ethyl-2-hydroxy-3-oxobutanoate + NADPH + H(+) [RHEA:13493]
Step 3 of 4: dihydroxy-acid dehydratase (EC 4.2.1.9). Genes: ilvD (H2LOC_009420, A0A6B8KHC7)
  (2R,3R)-2,3-dihydroxy-3-methylpentanoate = (S)-3-methyl-2-oxopentanoate + H2O [RHEA:27694]
  (2R)-2,3-dihydroxy-3-methylbutanoate = 3-methyl-2-oxobutanoate + H2O [RHEA:24809]
Step 4 of 4: branched-chain-amino-acid transaminase (EC 2.6.1.42). Genes: ilvE (H2LOC_004090, A0A6B8KBK1)
  L-valine + 2-oxoglutarate = 3-methyl-2-oxobutanoate + L-glutamate [RHEA:24813]
  L-leucine + 2-oxoglutarate = 4-methyl-2-oxopentanoate + L-glutamate [RHEA:18321]
  L-isoleucine + 2-oxoglutarate = (S)-3-methyl-2-oxopentanoate + L-glutamate [RHEA:24801]

Pathway: L-valine biosynthesis (amino-acid biosynthesis) in Methylocystis heyeri.
